# Folate biosynthesis - Candidatus Methylacidiphilum fumarolicum
KEGG pathway mfh00790
Organism: Candidatus Methylacidiphilum fumarolicum (Prokaryotes > Bacteria > Verrucomicrobiota > Methylacidiphilum)
Projected from a reference pathway through KEGG orthologs, so not all of it need apply to this organism.
Class: Metabolism > Metabolism of cofactors and vitamins

Molybdenum cofactor biosynthesis, GTP => molybdenum cofactor (module M00880, complete in this genome):
1) GTP => (8S)-3',8-Cyclo-7,8-dihydroguanosine 5'-triphosphate. GTP + S-Adenosyl-L-methionine + Reduced acceptor <=> (8S)-3',8-Cyclo-7,8-dihydroguanosine 5'-triphosphate + 5'-Deoxyadenosine + L-Methionine + Acceptor (R09394, EC 4.1.99.22). Catalysed by GTP 3',8-cyclase: moaA (MFUM_0521).
2) (8S)-3',8-Cyclo-7,8-dihydroguanosine 5'-triphosphate => Precursor Z. (8S)-3',8-Cyclo-7,8-dihydroguanosine 5'-triphosphate + H2O <=> Precursor Z + Diphosphate (R11372, EC 4.6.1.17). Catalysed by cyclic pyranopterin monophosphate synthase: moaC (MFUM_0047).
3) Precursor Z => Molybdopterin. Precursor Z + 2 Thiocarboxy-[sulfur-carrier protein] <=> Molybdopterin + 2 Sulfur-carrier protein (R09395, EC 2.8.1.12). Catalysed by molybdopterin synthase catalytic subunit: moaE (MFUM_0523).
4) Molybdopterin => Adenylated molybdopterin. ATP + Molybdopterin <=> Diphosphate + Adenylated molybdopterin (R09726, EC 2.7.7.75). Catalysed by molybdopterin adenylyltransferase: mog (MFUM_0048).
5) Adenylated molybdopterin => Molybdoenzyme molybdenum cofactor. Adenylated molybdopterin + Molybdate <=> Molybdoenzyme molybdenum cofactor + AMP + H2O (R09735, EC 2.10.1.1). Catalysed by molybdopterin molybdotransferase: MFUM_1170.

Tetrahydrofolate biosynthesis, GTP => THF (module M00126, partly present):
1) GTP => Formamidopyrimidine nucleoside triphosphate. GTP + H2O <=> Formamidopyrimidine nucleoside triphosphate (R00428, EC 3.5.4.16). Catalysed by GTP cyclohydrolase IB: folE (MFUM_0074).
2) Formamidopyrimidine nucleoside triphosphate => 2,5-Diaminopyrimidine nucleoside triphosphate. Formamidopyrimidine nucleoside triphosphate + H2O <=> 2,5-Diaminopyrimidine nucleoside triphosphate + Formate (R05046, EC 3.5.4.16). Catalysed by GTP cyclohydrolase IB: folE.
3) 2,5-Diaminopyrimidine nucleoside triphosphate <=> 2,5-Diamino-6-(5'-triphosphoryl-3',4'-trihydroxy-2'-oxopentyl)-amino-4-oxopyrimidine (R05048, EC 3.5.4.16). Catalysed by GTP cyclohydrolase IB: folE.
4) 2,5-Diamino-6-(5'-triphosphoryl-3',4'-trihydroxy-2'-oxopentyl)-amino-4-oxopyrimidine => 7,8-Dihydroneopterin 3'-triphosphate. 7,8-Dihydroneopterin 3'-triphosphate + H2O <=> 2,5-Diamino-6-(5'-triphosphoryl-3',4'-trihydroxy-2'-oxopentyl)-amino-4-oxopyrimidine (R04639, EC 3.5.4.16). Catalysed by GTP cyclohydrolase IB: folE.
5) 7,8-Dihydroneopterin 3'-triphosphate => Dihydroneopterin phosphate. Reaction R04638. No gene is listed for this step.
6) Dihydroneopterin phosphate => 7,8-Dihydroneopterin. Reaction R04621. No gene is listed for this step.
* Alternative to steps 5-6: 7,8-Dihydroneopterin 3'-triphosphate => 7,8-Dihydroneopterin. 7,8-Dihydroneopterin 3'-triphosphate + 3 H2O <=> 7,8-Dihydroneopterin + 3 Orthophosphate (R04620, EC 3.1.3.1). Catalysed by alkaline phosphatase D: phoD (MFUM_0809).
7) 7,8-Dihydroneopterin => 6-(Hydroxymethyl)-7,8-dihydropterin. Reaction R03504. No gene is listed for this step.
8) 6-(Hydroxymethyl)-7,8-dihydropterin => 6-Hydroxymethyl-7,8-dihydropterin diphosphate. ATP + 6-(Hydroxymethyl)-7,8-dihydropterin <=> AMP + 6-Hydroxymethyl-7,8-dihydropterin diphosphate (R03503, EC 2.7.6.3). Catalysed by 2-amino-4-hydroxy-6-hydroxymethyldihydropteridine diphosphokinase: MFUM_2116.
9) From the product of step 7: 6-(Hydroxymethyl)-7,8-dihydropterin => Dihydropteroate. 6-(Hydroxymethyl)-7,8-dihydropterin + 4-Aminobenzoate <=> Dihydropteroate + H2O (R03066, EC 2.5.1.15). Catalysed by dihydropteroate synthase: folP (MFUM_0503), folP (MFUM_2400).
10) From the product of step 8: 6-Hydroxymethyl-7,8-dihydropterin diphosphate => Dihydropteroate. 6-Hydroxymethyl-7,8-dihydropterin diphosphate + 4-Aminobenzoate <=> Diphosphate + Dihydropteroate (R03067, EC 2.5.1.15). Catalysed by dihydropteroate synthase: folP.
11) Dihydropteroate => Dihydrofolate. ATP + Dihydropteroate + L-Glutamate <=> ADP + Orthophosphate + Dihydrofolate (R02237, EC 6.3.2.12, 6.3.2.17). Catalysed by dihydrofolate synthase / folylpolyglutamate synthase: MFUM_2067.
12) Dihydrofolate <=> Tetrahydrofolate. Reaction R00936 or R00939. No gene is listed for this step.

PreQ1 biosynthesis, GTP => 7-Aminomethyl-7-deazaguanine (module M00988, partly present):
1) GTP => Formamidopyrimidine nucleoside triphosphate. Reaction R00428 (folE), as in step 1 of module M00126.
2) Formamidopyrimidine nucleoside triphosphate => 2,5-Diaminopyrimidine nucleoside triphosphate. Reaction R05046 (folE), as in step 2 of module M00126.
3) 2,5-Diaminopyrimidine nucleoside triphosphate => 2,5-Diamino-6-(5'-triphosphoryl-3',4'-trihydroxy-2'-oxopentyl)-amino-4-oxopyrimidine. Reaction R05048 (folE), as in step 3 of module M00126.
4) 2,5-Diamino-6-(5'-triphosphoryl-3',4'-trihydroxy-2'-oxopentyl)-amino-4-oxopyrimidine => 7,8-Dihydroneopterin 3'-triphosphate. Reaction R04639 (folE), as in step 4 of module M00126.
5) 7,8-Dihydroneopterin 3'-triphosphate => 6-Carboxy-5,6,7,8-tetrahydropterin. 7,8-Dihydroneopterin 3'-triphosphate + H2O <=> 6-Carboxy-5,6,7,8-tetrahydropterin + Acetaldehyde + Triphosphate (R09959, EC 4.1.2.50). Catalysed by 6-pyruvoyltetrahydropterin/6-carboxytetrahydropterin synthase: queD (MFUM_1529).
6) 6-Carboxy-5,6,7,8-tetrahydropterin => 7-Carboxy-7-carbaguanine. 6-Carboxy-5,6,7,8-tetrahydropterin <=> 7-Carboxy-7-carbaguanine + Ammonia (R10002, EC 4.3.99.3). Catalysed by 7-carboxy-7-deazaguanine synthase: queE (MFUM_1524).
7) 7-Carboxy-7-carbaguanine => 7-Cyano-7-carbaguanine. Reaction R09978. No gene is listed for this step.
8) 7-Cyano-7-carbaguanine => 7-Aminomethyl-7-carbaguanine. Reaction R07605. No gene is listed for this step.

Further reactions:
* GTP => 2,5-Diamino-6-(5-phospho-D-ribosylamino)pyrimidin-4(3H)-one. GTP + 4 H2O <=> Formate + 2,5-Diamino-6-(5-phospho-D-ribosylamino)pyrimidin-4(3H)-one + 2 Orthophosphate (R00425, EC 3.5.4.25). Catalysed by 3,4-dihydroxy 2-butanone 4-phosphate synthase / GTP cyclohydrolase II: ribBA (MFUM_2468).
* 7,8-Dihydroneopterin 3'-triphosphate => 6-Pyruvoyltetrahydropterin. 7,8-Dihydroneopterin 3'-triphosphate <=> 6-Pyruvoyltetrahydropterin + Triphosphate (R04286, EC 4.2.3.12). Catalysed by 6-pyruvoyltetrahydropterin/6-carboxytetrahydropterin synthase: queD.
* Tetrahydrofolate <=> THF-L-glutamate. ATP + Tetrahydrofolate + L-Glutamate <=> ADP + Orthophosphate + THF-L-glutamate (R00942, EC 6.3.2.17). Catalysed by dihydrofolate synthase / folylpolyglutamate synthase: MFUM_2067.
* 4a-Hydroxytetrahydrobiopterin => Dihydrobiopterin. 4a-Hydroxytetrahydrobiopterin <=> Dihydrobiopterin + H2O (R04734, EC 4.2.1.96). Catalysed by 4a-hydroxytetrahydrobiopterin dehydratase: MFUM_1186.
* Molybdoenzyme molybdenum cofactor => Guanylyl molybdenum cofactor. Molybdoenzyme molybdenum cofactor + GTP <=> Guanylyl molybdenum cofactor + Diphosphate (R11581, EC 2.7.7.77). Catalysed by molybdenum cofactor guanylyltransferase: mobA (MFUM_1168).
* Chorismate => 4-Amino-4-deoxychorismate. Chorismate + L-Glutamine <=> 4-Amino-4-deoxychorismate + L-Glutamate (R01716, EC 2.6.1.85). Catalysed by para-aminobenzoate synthetase component I: trpE (MFUM_2370).
* 4-Amino-4-deoxychorismate => 4-Aminobenzoate. 4-Amino-4-deoxychorismate <=> 4-Aminobenzoate + Pyruvate (R05553, EC 4.1.3.38). Catalysed by 4-amino-4-deoxychorismate lyase: MFUM_1806.
* THF-polyglutamate <=> THF-polyglutamate. ATP + THF-polyglutamate(n) + L-Glutamate <=> ADP + Orthophosphate + THF-polyglutamate(n+1) (R04241, EC 6.3.2.17). Catalysed by dihydrofolate synthase / folylpolyglutamate synthase: MFUM_2067.

Modules complete in this genome:
* Molybdenum cofactor biosynthesis, GTP => molybdenum cofactor (M00880)
